Carotenoid biosynthesis in Pseudomonas cremoricolorata
Subsystem of KBase model GCF_000759535.1, a genome-scale metabolic model of Pseudomonas cremoricolorata. It holds 3 reactions and 1 gene.
The model file names no subsystems; reactions are grouped by the subsystem or pathway that their identifiers have in BiGG, VMH, KEGG or MetaCyc, so a group may be only a fragment of its pathway.

reaction | equation | compartment | EC | gene rule | PMID
Geranylgeranyl-diphosphate:geranylgeranyl-diphosphate geranylgeranyltransferase | 2 Geranylgeranyl diphosphate → PPi + H+ + Prephytoene diphosphate | cytosol | 2.5.1.32, 2.5.1.99 | LK03_RS16855 | -
prephytoene diphosphate:geranylgeranyl-diphosphate geranylgeranyltransferase | Prephytoene diphosphate → PPi + H+ + 15-cis-Phytoene | cytosol | 2.5.1.32 | LK03_RS16855 | -
prephytoene diphosphate:geranylgeranyl-diphosphate geranylgeranyltransferase | Prephytoene diphosphate → PPi + H+ + Phytoene | cytosol | 2.5.1.32 | LK03_RS16855 | -